Aminoacyl-tRNA synthetases in Salaquimonas pukyongi RR3-28

Genome GCF_001953055.1 (Alphaproteobacteria); 20 of 26 orthologous groups present.

- AlaS, Alanyl-tRNA synthetase (COG0013; EC 6.1.1.7): BVL55_RS08915 (WP_075996592.1, 886 aa)
  tRNA(Ala) + L-alanine + ATP = L-alanyl-tRNA(Ala) + AMP + diphosphate
- AspS, Aspartyl-tRNA synthetase (COG0173; EC 6.1.1.12): BVL55_RS05290 (WP_075997928.1, 608 aa)
  tRNA(Asp) + L-aspartate + ATP = L-aspartyl-tRNA(Asp) + AMP + diphosphate
- CysS, Cysteinyl-tRNA synthetase (COG0215; EC 6.1.1.16): BVL55_RS04890 (WP_075995975.1, 472 aa)
  tRNA(Cys) + L-cysteine + ATP = L-cysteinyl-tRNA(Cys) + AMP + diphosphate
- GatA, Asp-tRNAAsn/Glu-tRNAGln amidotransferase A subunit or related amidase (COG0154; EC 6.3.5.7): BVL55_RS06750 (WP_075996250.1, 493 aa), BVL55_RS12275 (WP_075997141.1, 445 aa)
  L-glutamyl-tRNA(Gln) + L-glutamine + ATP + H2O = L-glutaminyl-tRNA(Gln) + L-glutamate + ADP + phosphate + H(+)
- GatB, Asp-tRNAAsn/Glu-tRNAGln amidotransferase B subunit (COG0064): BVL55_RS06775 (WP_075997977.1, 500 aa)
- GatC, Asp-tRNAAsn/Glu-tRNAGln amidotransferase C subunit (COG0721): BVL55_RS06740 (WP_075996249.1, 95 aa)
- GlyS, Glycyl-tRNA synthetase beta subunit (COG0751; EC 6.1.1.14): BVL55_RS03440 (WP_075995741.1, 798 aa)
  tRNA(Gly) + glycine + ATP = glycyl-tRNA(Gly) + AMP + diphosphate
- GlyQ, Glycyl-tRNA synthetase alpha subunit (COG0752; EC 6.1.1.14): BVL55_RS03420 (WP_075995737.1, 304 aa)
  tRNA(Gly) + glycine + ATP = glycyl-tRNA(Gly) + AMP + diphosphate
- HisS, Histidyl-tRNA synthetase (COG0124; EC 6.1.1.21): BVL55_RS03055 (WP_075995676.1, 520 aa)
  tRNA(His) + L-histidine + ATP = L-histidyl-tRNA(His) + AMP + diphosphate + H(+)
- IleS, Isoleucyl-tRNA synthetase (COG0060; EC 6.1.1.5): BVL55_RS03130 (WP_075995689.1, 970 aa)
  tRNA(Ile) + L-isoleucine + ATP = L-isoleucyl-tRNA(Ile) + AMP + diphosphate
- LeuS, Leucyl-tRNA synthetase (COG0495; EC 6.1.1.4): BVL55_RS15535 (WP_075997656.1, 876 aa)
  tRNA(Leu) + L-leucine + ATP = L-leucyl-tRNA(Leu) + AMP + diphosphate
- LysS, Lysyl-tRNA synthetase (class I) (COG1384; EC 6.1.1.6): BVL55_RS02045 (WP_075995508.1, 540 aa)
  tRNA(Lys) + L-lysine + ATP = L-lysyl-tRNA(Lys) + AMP + diphosphate
- MetG, Methionyl-tRNA synthetase (COG0143; EC 6.1.1.10): BVL55_RS07320 (WP_075996339.1, 516 aa)
  tRNA(Met) + L-methionine + ATP = L-methionyl-tRNA(Met) + AMP + diphosphate
- PheS, Phenylalanyl-tRNA synthetase alpha subunit (COG0016; EC 6.1.1.20): BVL55_RS00690 (WP_075995293.1, 360 aa)
  tRNA(Phe) + L-phenylalanine + ATP = L-phenylalanyl-tRNA(Phe) + AMP + diphosphate + H(+)
- PheT, Phenylalanyl-tRNA synthetase beta subunit (COG0072; EC 6.1.1.20): BVL55_RS00710 (WP_075995297.1, 815 aa)
  tRNA(Phe) + L-phenylalanine + ATP = L-phenylalanyl-tRNA(Phe) + AMP + diphosphate + H(+)
- ProS, Prolyl-tRNA synthetase (COG0442; EC 6.1.1.15): BVL55_RS07795 (WP_075996407.1, 441 aa)
  tRNA(Pro) + L-proline + ATP = L-prolyl-tRNA(Pro) + AMP + diphosphate
- SerS, Seryl-tRNA synthetase (COG0172; EC 6.1.1.11): BVL55_RS08320 (WP_075996497.1, 478 aa)
  (1) tRNA(Ser) + L-serine + ATP = L-seryl-tRNA(Ser) + AMP + diphosphate + H(+). (2) tRNA(Sec) + L-serine + ATP = L-seryl-tRNA(Sec) + AMP + diphosphate + H(+)
- TrpS, Tryptophanyl-tRNA synthetase (COG0180; EC 6.1.1.2): BVL55_RS01080 (WP_075997798.1, 348 aa)
  tRNA(Trp) + L-tryptophan + ATP = L-tryptophyl-tRNA(Trp) + AMP + diphosphate + H(+)
- TyrS, Tyrosyl-tRNA synthetase (COG0162; EC 6.1.1.1): BVL55_RS08575 (WP_075996536.1, 417 aa)
  tRNA(Tyr) + L-tyrosine + ATP = L-tyrosyl-tRNA(Tyr) + AMP + diphosphate + H(+)
- ThrS, Threonyl-tRNA synthetase (COG0441; EC 6.1.1.3): BVL55_RS05885 (WP_075996124.1, 659 aa)
  tRNA(Thr) + L-threonine + ATP = L-threonyl-tRNA(Thr) + AMP + diphosphate + H(+)
Not found in this genome: AsnS (COG0017), ArgS (COG0018), GRS1 (COG0423), LysU (COG1190), SepRS (COG2024), ValS (COG0525)
